Organism: Rattus norvegicus (translated from human by orthology)

Regulation collected from pathway and interaction resources:
- Src (Proto-oncogene tyrosine-protein kinase Src) activates [this gene product] [PhosphoSite, SIGNOR, iPTMnet; PMID 19289110, 21056984]
- Nfe2l2 (Nuclear factor erythroid 2-related factor 2) acts on [this gene product] [NRF2ome; PMID 18622263]
- Signalling regulators without a cited paper, each activates [this gene product]: Ppara [Wang]
- A0A0G2JSI8 inhibits (majority of sources) or activates [this gene product] [ExTRI, HOCOMOCO, HTRIdb, IntAct, NTNU.Curated, RegNetwork, TRED, TRRUST, DoRothEA confidence D; PMID 18281521, 18302198, 26175416, 20610535]
- Cdx2 induces transcription of [this gene product] [ARACNe-GTEx, ExTRI, GEREDB, NTNU.Curated, PAZAR, TRRUST, DoRothEA confidence D; PMID 16788384, 20070244]
- Foxa1 induces transcription of [this gene product] [ARACNe-GTEx, DoRothEA-A, ENCODE-proximal, ExTRI, GEREDB, HOCOMOCO, HTRI, HTRIdb, NTNU.Curated, PAZAR, TRRUST, DoRothEA confidence D; PMID 20628005, 20736324]
- Hnf4a induces transcription of [this gene product] [ARACNe-GTEx, ENCODE-proximal, ExTRI, PAZAR, TRRUST, DoRothEA confidence A; PMID 19541828, 21415305]
- Nr1h4 inhibits (majority of sources) or activates [this gene product] [DoRothEA-A, ExTRI, HTRI, HTRIdb, TRRUST, DoRothEA confidence A; PMID 12806625, 15821044]
- A6K7B1 induces transcription of [this gene product] [ENCODE-proximal, Pavlidis2021; PMID 25667220]
- E2f4 regulates transcription of [this gene product] [HTRIdb; PMID 17531812]
- Esr1 induces transcription of [this gene product] [IntAct, TRRUST, DoRothEA confidence A; PMID 19487245]
- Fosl2 induces transcription of [this gene product] [DoRothEA-A, HTRI, HTRIdb, IntAct, TRRUST, DoRothEA confidence A; PMID 19487245]
- Jun (Transcription factor Jun) induces transcription of [this gene product] [DoRothEA-A, HOCOMOCO, HTRI, HTRIdb, IntAct, JASPAR, RegNetwork, TRED, TRRUST, DoRothEA confidence C; PMID 19487245]
- Ncor1 induces transcription of [this gene product] [IntAct; PMID 26175416]
- Ncor2 induces transcription of [this gene product] [IntAct; PMID 26175416]
- Nfe2l2 (Nuclear factor erythroid 2-related factor 2) induces transcription of [this gene product] [TRRUST, DoRothEA confidence D; PMID 18622263]
- Pknox1 induces transcription of [this gene product] [HTRI, HTRIdb, DoRothEA confidence D; PMID 12065766]
- Pou2f1 induces transcription of [this gene product] [DoRothEA-A, ExTRI, HTRI, HTRIdb, NTNU.Curated, RegNetwork, TFactS, TRED, TRRUST, DoRothEA confidence A; PMID 10779377]
- Q6MG87 represses transcription of [this gene product] [DoRothEA-A, ExTRI, HOCOMOCO, HTRI, HTRIdb, NTNU.Curated, TRRUST, DoRothEA confidence A; PMID 12065766]
- Sp1 (Transcription factor Sp1) induces transcription of [this gene product] [TRRUST, DoRothEA confidence D; PMID 20070244]
- Binding partners, no direction known: A0A0G2JT98 [BioGRID, HINT, HPRD, Lit-BM-17; PMID 19158361, 15611481, 24366439, 15486048]; A0A8I5ZUW6 [BioGRID, HINT, HPRD, Lit-BM-17; PMID 19158361, 15611481, 24366439, 15486048]; Cyp3a62 [BioGRID, HINT, HPRD, Lit-BM-17; PMID 19158361, 15611481, 24366439, 15486048]; Cyp3a9 [BioGRID, HINT, HPRD, Lit-BM-17; PMID 19158361, 15611481, 24366439, 15486048]

Target: Ugt2b34l1
Identifier: F1LTB8